A KEGG organism pathway
Organism: Mycobacterium paragordonae (Prokaryotes > Bacteria > Actinomycetota > Mycobacterium)
Projected from a reference pathway through KEGG orthologs, so not all of it need apply to this organism.

Reactions
* 2-Hydroxy-2,4-pentadienoate => 4-Hydroxy-2-oxopentanoate. 2-Hydroxy-2,4-pentadienoate + H2O <=> 4-Hydroxy-2-oxopentanoate (R02601, EC 4.2.1.80). Catalysed by 2-keto-4-pentenoate hydratase: C0J29_27555, C0J29_30945, C0J29_01135.
* 4-Hydroxy-2-oxopentanoate => Pyruvate + Acetaldehyde. Acetaldehyde + Pyruvate <=> 4-Hydroxy-2-oxopentanoate (R00750, EC 4.1.3.39). Catalysed by 4-hydroxy 2-oxovalerate aldolase: dmpG (C0J29_27545), dmpG (C0J29_30935), dmpG (C0J29_01125).
* Acetaldehyde => Acetyl-CoA. Acetaldehyde + CoA + NAD+ <=> Acetyl-CoA + NADH + H+ (R00228, EC 1.2.1.10). Catalysed by acetaldehyde dehydrogenase: C0J29_27550, C0J29_30940, C0J29_01130.

This pathway is Dioxin degradation - Mycobacterium paragordonae.
KEGG pathway mpag00621
Class: Metabolism > Xenobiotics biodegradation and metabolism

Dioxins and dioxin-like compounds, including PCDDs, PCDFs and PCBs, are persistent organic pollutants (POPs) that are resistant to environmental degradation. However, POPs can be degraded by certain microorganisms with acquisition of a novel set of enzymes, such as biphenyl degradation by Paraburkholderia xenovorans LB400 involving four novel enzymes encoded in operon-like structures. DDT, another POP, and carbazol are also known to be degraded in similar pathways.
